Cell cycle organisation > mitosis and meiosis > chromosome segregation > microtubule destabilizing motor protein (Kinesin-13)
Cucumis sativus L., MapMan bin assignment (PLAZA 5.0)

Identifier: 13.3.2.4
Parent bin: Cell cycle organisation > mitosis and meiosis > chromosome segregation

Genes assigned to this bin (3):
- CsaV3_1G024160
- CsaV3_6G022300
- CsaV3_7G033280
